EMBL GEMs Pedobacter agri PB92: Threonine and Lysine Metabolism
Organism: Pedobacter agri PB92
12 reactions and 14 genes.
The model file names no subsystems; reactions are grouped by the subsystem or pathway that their identifiers have in BiGG, VMH, KEGG or MetaCyc, so a group may be only a fragment of its pathway.

reaction | equation | compartment | EC | gene rule | PMID
ASPK: Aspartate kinase | L-Aspartate + ATP ⇌ 4-Phospho-L-aspartate + ADP | cytosol | 2.7.2.4 | thrA [WP_010599026_1] or OQZ29_RS11810 [WP_010603335_1] | -
ASAD: Aspartate-semialdehyde dehydrogenase | L-Aspartate 4-semialdehyde + NADP+ + Phosphate ⇌ 4-Phospho-L-aspartate + H+ + NADPH | cytosol | 1.2.1.11 | OQZ29_RS15185 [WP_010600928_1] | -
ATHRDHr: L-allo-threonine dehydrogenase | L-Allo-threonine + NADP+ ⇌ L-2-Amino-3-oxobutanoate + H+ + NADPH | cytosol | 1.1.1.381 | OQZ29_RS15650 [WP_010599487_1] or OQZ29_RS07240 [WP_010601692_1] | -
HSDy: Homoserine dehydrogenase (NADPH) | L-Homoserine + NADP+ ⇌ L-Aspartate 4-semialdehyde + H+ + NADPH | cytosol | 1.1.1.3 | thrA [WP_010599026_1] or OQZ29_RS11235 [WP_010600274_1] | -
DHDPS: Dihydrodipicolinate synthase | L-Aspartate 4-semialdehyde + Pyruvate → 2,3-Dihydrodipicolinate + H+ + 2 H2O | cytosol | - | OQZ29_RS10210 [WP_010601625_1] or dapA [WP_010602930_1] | -
DHDPRy: Dihydrodipicolinate reductase (NADPH) | 2,3-Dihydrodipicolinate + H+ + NADPH → NADP+ + 2,3,4,5-Tetrahydrodipicolinate | cytosol | 1.3.1.26 | dapB [WP_010601675_1] | -
THDPS: Tetrahydrodipicolinate succinylase | H2O + Succinyl-CoA + 2,3,4,5-Tetrahydrodipicolinate → CoA + N-Succinyl-2-L-amino-6-oxoheptanedioate | cytosol | 2.3.1.117 | WP_051010198.1 or WP_086003394.1 | -
SDPTA: Succinyldiaminopimelate transaminase | 2-Oxoglutarate + N-Succinyl-LL-2,6-diaminoheptanedioate ⇌ L-Glutamate + N-Succinyl-2-L-amino-6-oxoheptanedioate | cytosol | 2.6.1.17 | - | -
SDPDS: Succinyl-diaminopimelate desuccinylase | H2O + N-Succinyl-LL-2,6-diaminoheptanedioate → LL-2,6-Diaminoheptanedioate + Succinate | cytosol | 3.5.1.18 | - | -
DAPE: Diaminopimelate epimerase | LL-2,6-Diaminoheptanedioate ⇌ Meso-2,6-Diaminoheptanedioate | cytosol | 5.1.1.7 | dapF [WP_010599631_1] | -
DAPDC: Diaminopimelate decarboxylase | Meso-2,6-Diaminoheptanedioate + H+ → CO2 + L-Lysine | cytosol | 4.1.1.20 | lysA [WP_010600953_1] | -
THRS: Threonine synthase | H2O + O-Phospho-L-homoserine → Phosphate + L-Threonine | cytosol | 4.2.3.1 | thrC [WP_010599024_1] | -